Pectin degradation in Anaeromicropila populeti

Class: Glycan metabolism. Proteins placed by automatic annotation (unreviewed entries).

Sub-pathway: 2-dehydro-3-deoxy-D-gluconate from pectin
Step 1 of 5: pectinesterase (EC 3.1.1.11). Genes: SAMN05661086_00975 (A0A1I6IP53), SAMN05661086_03332 (A0A1I6LJT5)
  [(1->4)-alpha-D-galacturonosyl methyl ester](n) + n H2O = [(1->4)-alpha-D-galacturonosyl](n) + n methanol + n H(+) [RHEA:22380]
Step 4 of 5: 5-dehydro-4-deoxy-D-glucuronate isomerase (EC 5.3.1.17). Genes: kduI (SAMN05661086_00567, A0A1I6I991)
  5-dehydro-4-deoxy-D-glucuronate = 3-deoxy-D-glycero-2,5-hexodiulosonate [RHEA:23896]
